Glycerophospholipid metabolism in Veillonella seminalis ACS-216-V-Col6b

Class: Membrane lipid metabolism. Proteins placed by automatic annotation (unreviewed entries).

Member: glycerol-3-phosphate dehydrogenase [NAD(P)(+)] (EC 1.1.1.94); glycerol-3-phosphate dehydrogenase (NAD(+)) (EC 1.1.1.8). Genes: gpsA (HMPREF9282_01934, K9D3G9)
  sn-glycerol 3-phosphate + NAD(+) = dihydroxyacetone phosphate + NADH + H(+) [RHEA:11092]
  sn-glycerol 3-phosphate + NADP(+) = dihydroxyacetone phosphate + NADPH + H(+) [RHEA:11096]
